A KEGG organism pathway
Organism: Microcystis ichthyoblabe (Prokaryotes > Bacteria > Cyanobacteriota > Microcystis)
Projected from a reference pathway through KEGG orthologs, so not all of it need apply to this organism.
Only part of this genome's gene assignments is listed here.

## Reactions
* Sedoheptulose 7-phosphate <=> D-glycero-beta-D-manno-Heptose 7-phosphate (R05645, EC 5.3.1.28). Catalysed by D-sedoheptulose 7-phosphate isomerase: ACQY1Y_06140.
* dTDP-glucose => dTDP-4-oxo-6-deoxy-D-glucose. dTDP-glucose <=> dTDP-4-oxo-6-deoxy-D-glucose + H2O (R06513, EC 4.2.1.46). Catalysed by dTDP-glucose 4,6-dehydratase: rfbB (ACQY1Y_02080).
* Sedoheptulose 7-phosphate <=> D-glycero-alpha-D-manno-Heptose 7-phosphate (R09769, EC 5.3.1.28). Catalysed by D-sedoheptulose 7-phosphate isomerase: ACQY1Y_06140.
* UDP-N-acetyl-alpha-D-glucosamine <=> UDP-N-acetyl-D-mannosamine (R00420, EC 5.1.3.14). Catalysed by UDP-N-acetylglucosamine 2-epimerase (non-hydrolysing): wecB (ACQY1Y_22525).
* D-Mannose 1-phosphate <=> GDP-mannose. GTP + D-Mannose 1-phosphate <=> Diphosphate + GDP-mannose (R00885, EC 2.7.7.13). Catalysed by mannose-1-phosphate guanylyltransferase / phosphomannomutase: ACQY1Y_21655.
* N-Acetyl-alpha-D-glucosamine 1-phosphate => UDP-N-acetyl-alpha-D-glucosamine. UTP + N-Acetyl-alpha-D-glucosamine 1-phosphate <=> Diphosphate + UDP-N-acetyl-alpha-D-glucosamine (R00416, EC 2.7.7.23). Catalysed by bifunctional UDP-N-acetylglucosamine pyrophosphorylase / glucosamine-1-phosphate N-acetyltransferase: glmU (ACQY1Y_05355).

This pathway is O-Antigen nucleotide sugar biosynthesis - Microcystis ichthyoblabe.
KEGG pathway micd00541
Class: Metabolism > Glycan biosynthesis and metabolism

## Modules complete in this genome
* dTDP-L-Rha biosynthesis, Glc-1P => dTDP-L-Rha (M00793)
